# Integrated stress response (ISR) signaling pathway - Spinacia oleracea (spinach)
KEGG pathway soe04156
Organism: Spinacia oleracea (spinach) (Eukaryotes > Plants > Eudicots > Goosefoot family)
Projected from a reference pathway through KEGG orthologs, so not all of it need apply to this organism.
Only part of this genome's gene assignments is listed here.
Class: Cellular Processes > Cell growth and death

Genes:
  110791068: translation initiation factor 2 subunit 1 [K03237]
  110787206: translation initiation factor eIF-2B subunit alpha [K03239]
  110791430: translation initiation factor eIF-2B subunit epsilon [K03240]
  110783354: translation initiation factor eIF-2B subunit gamma [K03241]
  110786863: uncharacterized protein LOC110786863 isoform X1 [K03680]
  110790030: uncharacterized protein LOC110790030 [K03754]
  110802203: uncharacterized protein LOC110802203 [K03754]
  110785846: chaperonin CPN60-like 2, mitochondrial [K04077; EC 5.6.1.7]
  110794040: ruBisCO large subunit-binding protein subunit beta, chloroplastic [K04077; EC 5.6.1.7]
  110794531: chaperonin 60 subunit beta 4, chloroplastic-like isoform X1 [K04077; EC 5.6.1.7]
  110801779: ruBisCO large subunit-binding protein subunit beta, chloroplastic-like [K04077; EC 5.6.1.7]
  110801975: chaperonin 60 subunit alpha 2, chloroplastic-like [K04077; EC 5.6.1.7]
  110803656: ruBisCO large subunit-binding protein subunit alpha [K04077; EC 5.6.1.7]
  110803678: chaperonin CPN60, mitochondrial [K04077; EC 5.6.1.7]
  110782056: heat shock cognate protein 80 [K04079]
  110784107: heat shock protein 83 [K04079]
  110784108: heat shock protein 83-like [K04079]
  110777173: serine\/threonine-protein phosphatase PP1 isozyme 9 [K06269; EC 3.1.3.16]
  110785485: serine\/threonine-protein phosphatase PP1 isozyme 4 [K06269; EC 3.1.3.16]
  110797283: serine\/threonine-protein phosphatase PP1-like [K06269; EC 3.1.3.16]
  110802003: serine\/threonine-protein phosphatase PP1 isozyme 2-like [K06269; EC 3.1.3.16]
  110803609: serine\/threonine-protein phosphatase PP1 isozyme 2 [K06269; EC 3.1.3.16]
  110805589: serine\/threonine-protein phosphatase PP1 [K06269; EC 3.1.3.16]
  110804466: serine/threonine-protein kinase TOR isoform X1 [K07203; EC 2.7.11.1]
  110790221: regulatory-associated protein of TOR 1 [K07204]
  110786993: target of rapamycin complex subunit LST8-1 [K08266]
  110776313: autophagy-related protein 8i [K08341]
  110792498: autophagy-related protein 8f [K08341]
  110799715: autophagy-related protein 8C-like [K08341]
  110802248: autophagy-related protein 8C-like [K08341]
  110796705: lon protease homolog 1, mitochondrial-like [K08675; EC 3.4.21.53]
  110783146: luminal-binding protein [K09490; EC 5.6.1.10]
  110794679: luminal-binding protein 4-like [K09490; EC 5.6.1.10]
  110794533: uncharacterized protein LOC110794533 [K11137]
  tRNA-Ile (CAU) (2715665): tRNA Met [K14230]
  tRNA-Ile (CAU) (2715666): tRNA Met [K14230]
  tRNA-Met (CAU) (2715673): tRNA Met [K14230]
  tRNA-fMet (CAT) (2715685): tRNA Met [K14230]
  trnM-CAT_4 (33876591): tRNA Met [K14230]
  trnM-CAT (33876615): tRNA Met [K14230]
  trnM-CAT (33876621): tRNA Met [K14230]
  110797787: eIF-2-alpha kinase GCN2 isoform X3 [K16196; EC 2.7.11.1]
  110789018: uncharacterized protein LOC110789018 [K20403]
  110782423: metalloendopeptidase OMA1, mitochondrial [K23010; EC 3.4.24.-]
